Dca51150 targets
Dianthus caryophyllus, PlantRegMap

Method: promoter scan with the factor's binding motif, no further support

Genes with the motif in their promoter (558):
Dca6426, Dca260, Dca18507, Dca1541, Dca9944, Dca3961, Dca32804, Dca5003, Dca11170, Dca41387, Dca12731, Dca58643, Dca34655, Dca36452, Dca50230, Dca61884, Dca29663, Dca38068, Dca37437, Dca6424, Dca26030, Dca59663, Dca49989, Dca48258, Dca37653,
Dca62479, Dca8888, Dca35970, Dca58818, Dca59295, Dca30513, Dca44128, Dca23234, Dca29753, Dca30290, Dca4881, Dca620, Dca4162, Dca16834, Dca34051, Dca18862, Dca8513, Dca50913, Dca10467, Dca21961, Dca22093, Dca26809, Dca7020, Dca55570, Dca48051,
Dca48070, Dca21006, Dca61597, Dca7386, Dca21009, Dca39025, Dca56628, Dca49603, Dca61667, Dca45291, Dca47505, Dca41122, Dca19187, Dca38269, Dca32772, Dca62364, Dca57559, Dca337, Dca25033, Dca61855, Dca36800, Dca32125, Dca9137, Dca37440, Dca30932,
Dca41810, Dca32123, Dca14157, Dca28487, Dca31625, Dca48486, Dca53615, Dca6811, Dca42394, Dca57305, Dca35339, Dca48782, Dca15200, Dca43337, Dca20638, Dca23935, Dca526, Dca8011, Dca34464, Dca34723, Dca56060, Dca47770, Dca37650, Dca21847, Dca39085,
Dca20636, Dca21215, Dca24495, Dca11006, Dca7731, Dca47275, Dca38106, Dca40856, Dca46361, Dca46288, Dca21156, Dca46538, Dca31627, Dca912, Dca18535, Dca48354, Dca39060, Dca48372, Dca53790, Dca26663, Dca40306, Dca871, Dca29035, Dca31617, Dca9320,
Dca56997, Dca39387, Dca56903, Dca20543, Dca33904, Dca34305, Dca37576, Dca4078, Dca15933, Dca45765, Dca56896, Dca21386, Dca28537, Dca12506, Dca13030, Dca49831, Dca13190, Dca33982, Dca56557, Dca31891, Dca30521, Dca56421, Dca14871, Dca61718, Dca28922,
Dca56221, Dca29669, Dca14063, Dca14409, Dca15170, Dca32263, Dca43598, Dca12859, Dca45649, Dca7568, Dca17386, Dca15123, Dca13394, Dca30095, Dca32147, Dca1871, Dca14163, Dca30345, Dca37463, Dca50571, Dca38961, Dca5786, Dca24181, Dca5217, Dca56095,
Dca60435, Dca7282, Dca13909, Dca20804, Dca42593, Dca6384, Dca39791, Dca34107, Dca12459, Dca33147, Dca3911, Dca16314, Dca6139, Dca46411, Dca51310, Dca37996, Dca3482, Dca55742, Dca32405, Dca48159, Dca24474, Dca6992, Dca2899, Dca24579, Dca42781,
Dca51996, Dca52803, Dca31079, Dca25344, Dca10442, Dca41043, Dca19289, Dca20173, Dca58337, Dca19232, Dca16501, Dca20648, Dca51676, Dca25228, Dca42215, Dca45042, Dca1443, Dca37434, Dca34902, Dca21477, Dca59498, Dca53774, Dca11461, Dca22924, Dca53800,
Dca24027, Dca59743, Dca32112, Dca936, Dca38665, Dca16668, Dca24987, Dca17098, Dca19870, Dca55945, Dca41431, Dca60877, Dca46370, Dca15219, Dca24597, Dca2585, Dca7413, Dca53131, Dca18579, Dca20310, Dca36718, Dca26067, Dca33717, Dca57928, Dca61853,
Dca41385, Dca28741, Dca35018, Dca57288, Dca16462, Dca56595, Dca7616, Dca8306, Dca58963, Dca62387, Dca30809, Dca33235, Dca30636, Dca5170, Dca7418, Dca27175, Dca15379, Dca34875, Dca43934, Dca24057, Dca58918, Dca45791, Dca31839, Dca43158, Dca6613,
Dca41865, Dca30401, Dca51061, Dca2792, Dca10415, Dca22285, Dca12162, Dca33906, Dca46676, Dca17184, Dca16951, Dca61256, Dca26717, Dca62138, Dca29408, Dca54401, Dca23905, Dca57351, Dca9335, Dca55237, Dca55028, Dca29217, Dca34844, Dca28391, Dca56298,
Dca33945, Dca25444, Dca8300, Dca61591, Dca46210, Dca29100, Dca43794, Dca43470, Dca54953, Dca57536, Dca22058, Dca54903, Dca41138, Dca37244, Dca48389, Dca27442, Dca23031, Dca27368, Dca30440, Dca35971, Dca13103, Dca24580, Dca32142, Dca45521, Dca13352,
Dca40173, Dca48899, Dca49763, Dca12953, Dca7411, Dca40643, Dca41407, Dca58235, Dca8, Dca26147, Dca58266, Dca3931, Dca61582, Dca11211, Dca59666, Dca4893, Dca38981, Dca181, Dca55598, Dca1091, Dca39133, Dca38883, Dca29039, Dca15504, Dca41088,
Dca46690, Dca47508, Dca47967, Dca56905, Dca29252, Dca18534, Dca51999, Dca22026, Dca9616, Dca19318, Dca3962, Dca49320, Dca17062, Dca23681, Dca58899, Dca3222, Dca48564, Dca54811, Dca54323, Dca27690, Dca15235, Dca18228, Dca15550, Dca48188, Dca49319,
Dca25676, Dca34765, Dca16269, Dca52000, Dca20023, Dca42324, Dca46330, Dca42912, Dca52314, Dca58484, Dca54821, Dca47774, Dca47654, Dca45482, Dca61485, Dca32199, Dca15328, Dca57524, Dca51734, Dca55366, Dca17008, Dca8683, Dca2888, Dca25270, Dca57163,
Dca58094, Dca62085, Dca27969, Dca42003, Dca23692, Dca29213, Dca27654, Dca27112, Dca41055, Dca20339, Dca59373, Dca14500, Dca45408, Dca29999, Dca54068, Dca50385, Dca43610, Dca32884, Dca41619, Dca57693, Dca32011, Dca42784, Dca29206, Dca3570, Dca5905,
Dca22687, Dca55628, Dca43802, Dca19423, Dca48687, Dca54465, Dca24872, Dca2282, Dca56229, Dca37158, Dca41320, Dca12958, Dca26023, Dca15850, Dca56364, Dca6425, Dca24182, Dca34985, Dca5709, Dca25118, Dca41301, Dca62262, Dca29747, Dca23610, Dca16825,
Dca48611, Dca1326, Dca54208, Dca19234, Dca37724, Dca3932, Dca55861, Dca15481, Dca20410, Dca59234, Dca28884, Dca18656, Dca26203, Dca28137, Dca180, Dca34225, Dca26371, Dca26389, Dca16923, Dca648, Dca13157, Dca10313, Dca49693, Dca54262, Dca37993,
Dca44024, Dca61390, Dca7062, Dca51499, Dca2410, Dca28504, Dca218, Dca33400, Dca9510, Dca16414, Dca20247, Dca38775, Dca49864, Dca179, Dca4380, Dca57554, Dca2005, Dca25005, Dca16049, Dca61431, Dca9891, Dca2369, Dca38317, Dca44040, Dca29745,
Dca22960, Dca20943, Dca33710, Dca54015, Dca39398, Dca35279, Dca55268, Dca31416, Dca3453, Dca40469, Dca57563, Dca32666, Dca39005, Dca18768, Dca38914, Dca1098, Dca35797, Dca19142, Dca51704, Dca50952, Dca48120, Dca1360, Dca2006, Dca57598, Dca10331,
Dca29434, Dca29649, Dca29726, Dca2669, Dca47943, Dca5787, Dca52504, Dca32557, Dca46191, Dca23165, Dca9294, Dca57153, Dca19408, Dca30850, Dca11168, Dca42431, Dca56232, Dca49658, Dca25466, Dca45929, Dca3749, Dca42887, Dca14866, Dca54555, Dca8283,
Dca31624, Dca45055, Dca35994, Dca59265, Dca48566, Dca43706, Dca47175, Dca13567
